Predicted complex ABCD4-ANKH-DEPDC1-FAM234B and others
Organism: Homo sapiens
Complex Portal accession: CPX-16253

Components:
1. FAM234B (Protein FAM234B, UniProt A2RU67)
2. ABCD4 (Lysosomal cobalamin transporter ABCD4, UniProt O14678)
3. SGCE (Epsilon-sarcoglycan, UniProt O43556)
4. TRDN (Triadin, UniProt Q13061)
5. DEPDC1 (DEP domain-containing protein 1A, UniProt Q5TB30)
6. ANKH (Mineralization regulator ANKH, UniProt Q9HCJ1)

hu.MAP: huMAP3_09966.1
Evidence: machine learning method evidence used in automatic assertion (ECO:0008004)